A KEGG organism pathway
Organism: Corvus cornix (hooded crow) (Eukaryotes > Animals > Birds > Passeriformes)
The steps and any description are KEGG's general ones. This genome's genes are matched to them by orthology.

[Reaction sequence 1]
1) Lactosylceramide => Globotriaosylceramide. UDP-D-galactose + Lactosylceramide <=> UDP + Globotriaosylceramide (R05960, EC 2.4.1.228). Catalysed by lactosylceramide 4-alpha-galactosyltransferase: 104696146, 120409617.
2) Globotriaosylceramide => Globoside. UDP-N-acetyl-D-galactosamine + Globotriaosylceramide <=> UDP + Globoside (R05962, EC 2.4.1.79). Catalysed by galactosylgalactosylglucosylceramide beta-D-acetylgalactosaminyltransferase: B3GALNT1 (104688069).

[Further reactions]
iGb3-Cer => iGb4-Cer. UDP-N-acetyl-D-galactosamine + iGb3-Cer <=> UDP + iGb4-Cer (R11321, EC 2.4.1.79). Catalysed by galactosylgalactosylglucosylceramide beta-D-acetylgalactosaminyltransferase: B3GALNT1.
iGb4-Cer => (Gal)2 (GalNAc)2 (Glc)1 (Cer)1. UDP-N-acetyl-D-galactosamine + iGb4-Cer <=> UDP + G02977 (R11322, EC 2.4.1.88). Catalysed by globoside alpha-N-acetylgalactosaminyltransferase: GBGT1 (104688481).
Globotriaosylceramide => Lactosylceramide. H2O + Globotriaosylceramide <=> D-Galactose + Lactosylceramide (R05961, EC 3.2.1.22). Catalysed by alpha-galactosidase: GLA (104691648).
Globoside => Globotriaosylceramide. H2O + Globoside <=> N-Acetyl-D-galactosamine + Globotriaosylceramide (R05963, EC 3.2.1.52). Catalysed by hexosaminidase: HEXB (104685139), HEXA (104697509).
Globoside => Galactosylgloboside. UDP-D-galactose + Globoside <=> UDP + Galactosylgloboside (R05964, EC 2.4.1.-). Catalysed by beta-1,3-galactosyltransferase 5: B3GALT5 (104696768).
(Gal)4 (GalNAc)1 (Glc)1 (GlcNAc)1 (Cer)1 => (Gal)4 (GalNAc)1 (Glc)1 (GlcNAc)1 (LFuc)1 (Cer)1. GDP-L-fucose + G00103 <=> GDP + G00104 (R05904, EC 2.4.1.152). Catalysed by 4-galactosyl-N-acetylglucosaminide 3-alpha-L-fucosyltransferase: FUT9 (104692122).
Galactosylgloboside => Monosialylgalactosylgloboside. CMP-N-acetylneuraminate + Galactosylgloboside <=> CMP + Monosialylgalactosylgloboside (R05967, EC 2.4.3.2). Catalysed by beta-galactoside alpha-2,3-sialyltransferase (sialyltransferase 4A): ST3GAL1 (104692627); beta-galactoside alpha-2,3-sialyltransferase (sialyltransferase 4B): ST3GAL2 (104687566).
Monosialylgalactosylgloboside => V3(NeuAc)2-Gb5Cer. Monosialylgalactosylgloboside + CMP-N-acetylneuraminate <=> V3(NeuAc)2-Gb5Cer + CMP (R13175, EC 2.4.3.8). Catalysed by alpha-N-acetylneuraminate alpha-2,8-sialyltransferase (sialyltransferase 8A): ST8SIA1 (104692305).
Globo-H => Globo-A. Globo-H + UDP-N-acetyl-D-galactosamine <=> Globo-A + UDP (R13171, EC 2.4.1.40). Catalysed by histo-blood group ABO system transferase: 104697784.
Globo-H => Globo-B. Globo-H + UDP-D-galactose <=> Globo-B + UDP (R13172, EC 2.4.1.37). Catalysed by histo-blood group ABO system transferase: 104697784.
Globoside => Forssman antigen. UDP-N-acetyl-D-galactosamine + Globoside <=> UDP + Forssman antigen (R05965, EC 2.4.1.88). Catalysed by globoside alpha-N-acetylgalactosaminyltransferase: GBGT1.
Forssman antigen => Globoside. H2O + Forssman antigen <=> N-Acetyl-D-galactosamine + Globoside (R05966, EC 3.2.1.49). Catalysed by alpha-N-acetylgalactosaminidase: NAGA (104696358).
Globoside => IV4-alpha-Gal-Gb4Cer. UDP-D-galactose + Globoside <=> UDP + IV4-alpha-Gal-Gb4Cer (R11376, EC 2.4.1.228). Catalysed by lactosylceramide 4-alpha-galactosyltransferase: 104696146, 120409617.
IV4-alpha-Gal-Gb4Cer => NORint. UDP-N-acetyl-D-galactosamine + IV4-alpha-Gal-Gb4Cer <=> UDP + NORint (R11379, EC 2.4.1.79). Catalysed by galactosylgalactosylglucosylceramide beta-D-acetylgalactosaminyltransferase: B3GALNT1.
NORint => NOR2 antigen. UDP-D-galactose + NORint <=> UDP + NOR2 antigen (R11377, EC 2.4.1.228). Catalysed by lactosylceramide 4-alpha-galactosyltransferase: 104696146, 120409617.

This pathway is Glycosphingolipid biosynthesis - globo and isoglobo series - Corvus cornix (hooded crow).
KEGG pathway ccw00603
Class: Metabolism > Glycan biosynthesis and metabolism

[Modules complete in this genome]
Glycosphingolipid biosynthesis, globo-series, LacCer => Gb4Cer (M00068)
